# Photosynthesis > photophosphorylation > cytochrome b6/f complex > assembly

Organism: Ceratophyllum demersum
Source: MapMan bin assignment (PLAZA 5.0)

Photosynthesis > photophosphorylation > cytochrome b6/f complex > assembly > CCB cytochrome b6 maturation system (system IV) (6):
- CDE04G0355
- CDE05G2379
- CDE05G2841
- CDE06G1837
- CDE07G1356
- CDE11G0458

Photosynthesis > photophosphorylation > cytochrome b6/f complex > assembly > CCS cytochrome f/c6 maturation system (system II) (3):
- CDE05G0179
- CDE02G0286
- CDE01G0298

Photosynthesis > photophosphorylation > cytochrome b6/f complex > assembly > assembly factor (HCF153) (2):
CDE08G0963 CDE06G1029

Photosynthesis > photophosphorylation > cytochrome b6/f complex > assembly > assembly factor (HCF222) (2):
- CDE09G0787
- CDE02G4259

Photosynthesis > photophosphorylation > cytochrome b6/f complex > assembly > assembly factor (HCF164) (2):
CDE02G0814, CDE01G0348

Photosynthesis > photophosphorylation > cytochrome b6/f complex > assembly > assembly factor (DAC) (2):
CDE07G1635, CDE04G1339

Identifier: 1.1.2.9
Parent bin: Photosynthesis > photophosphorylation > cytochrome b6/f complex
Child terms with annotated genes: Photosynthesis > photophosphorylation > cytochrome b6/f complex > assembly > CCB cytochrome b6 maturation system (system IV) (6); Photosynthesis > photophosphorylation > cytochrome b6/f complex > assembly > CCS cytochrome f/c6 maturation system (system II) (3); Photosynthesis > photophosphorylation > cytochrome b6/f complex > assembly > assembly factor (HCF153) (2); Photosynthesis > photophosphorylation > cytochrome b6/f complex > assembly > assembly factor (HCF222) (2); Photosynthesis > photophosphorylation > cytochrome b6/f complex > assembly > assembly factor (HCF164) (2); Photosynthesis > photophosphorylation > cytochrome b6/f complex > assembly > assembly factor (DAC) (2)
